cholesterol biosynthesis (plants, early side-chain reductase)

Organism: Eutrema salsugineum
Source: EsalsugineumCyc enzyme list, placed on PMN pathways by enzyme name (computationally predicted pathway/genome database)

Identifier: PWY18C3-1
Pathway class: Sterol Biosynthesis
Linked pathways: cycloartenol -> cycloartenol biosynthesis; cholesterol -> solasodine and soladulcidine biosynthesis
Expected taxonomic range: Viridiplantae
Expected taxonomic range: Viridiplantae
References: PMID 4207200, 10852933, 25556315, 11393511, 20935049, 11125077, 11519011, 12692338, 12226510, 23717318, 17157337, 16298403, 23788733, 22180624, 17090106, 23473422, 21902244, 26671544, 26276843, 8031136, 21147141, 26876023, 28005066, 25217510

Summary (from the reference record of this pathway):
Until recently the biosynthesis of cholesterol in plants was poorly understood and only a few enzymes involved in this pathway had been characterized [PMID 25217510]. On the other hand, this pathway has been elucidated in much more detail in animals (see for instance superpathway of cholesterol biosynthesis) [PMID 21902244]. Cholesterol has been found in plants at much lower concentrations than in animals, i.e. 1-2% of the total sterols but can accumulate to significant higher levels in Solanaceae. The more prominent sterols in plants, which have been investigated in more detail are the phytosterols (C24-alkylsterols), (see phytosterol biosynthesis (plants)). The observation that cholesterol level and steroidal glycoalkaloid biosynthesis in potato appeared to be connected confirmed previous results and laid the foundation to studies that implicated the involvement of cholesterol in the biosynthesis of steroidal glycoalkaloids [PMID 23473422]. Because of their adverse effects in human diet steroidal glycoalkaloids are considered a health threat [PMID 17090106], a fact which in view of the advantageous pharmaceutical properties of steroidal glycoalkaloids resulted in considerable efforts to elucidate the underlying pathways of cholesterol, α-tomatine in tomato (see solasodine and soladulcidine biosynthesis, α-tomatine biosynthesis) [PMID 22180624, 23788733] and α-chaconine and α-solanine in potato (see α-solanine/α-chaconine biosynthesis) [PMID 16298403, 17157337]. Furthermore, cholesterol is an important component of membranes and protective surface layers and gives rise to phytoecdysteroids [PMID 11393511, 25556315]. The finding that cholesterol is usually present in plants in only diminutive amounts but rises to significant higher levels in members of the Solaneceae family suggests that the biosynthesis of cholesterol in those species might be distinct from that of other plants. For instance, in Nicotiana benthamiana the level of cholesterol reaches up to 12% of the total sterols in this plant [PMID 26671544]. The cholesterol biosynthetic pathway is the gateway to various steroids and vitamins, e.g. vitamin D3 (see vitamin D3 biosynthesis) [PMID 23717318]. Metabolic intermediates such as cycloartenol and desmosterol are branching points that either give way to plant C-24 alkylsterols (see phytosterol biosynthesis (plants)) or cholesterol. That depends on the activity of basically two enzymes competing for those substrates, i.e. the sterol C-24 methyltransferase 1 which steers the flux of carbon towards C-24 alkylsterols and in doing so lowers cholesterol biosynthesis [PMID 10852933, 12226510, 12692338] and the sterol side chain reductase (SSR2) which has been shown to form respective precursor and cholesterol by reducing the side chain of cycloartenol and desmosterol [PMID 25217510]. Using the human 24-dehydrocholesterol reductase (DHCR24) [PMID 11519011] as probe and performing an blast against the potato unigene database [PMID 11125077] and the tomato database [PMID 20935049] resulted in the identification of cDNA's (SSR2s) which encoded sterol side chain reductases in potato and tomato able to carry out the reduction of cycloartenol to form cycloartanol and desmosterol to yield cholesterol, respectively [PMID 25217510]. The SSR2 cDNA of tomato was then used in a similar fashion to identify the entire set of cholesterogenesis genes in Solanum lycopersicum and Nicotiana benthamiana, and translating this information into the reaction sequence required for the biosynthesis of cholesterol in plants [PMID 28005066, 26876023]. It was found that the catalyzing proteins of this pathway often are promiscuous and are active in related pathways such as phytosterol biosynthesis (plants) as well. This is in accordance with the evolutionary 'patchwork' hypothesis, proposing that ancestral enzymes with low substrate specificity develop narrower specificities through duplication and diversification over time, which eventually result in the genesis of new pathways with enzymes of new catalytic properties [PMID 4207200, 26276843]. This is exemplified by the C4-demethylation complex formed by sterol methyl oxidases (SMO's), 3β-hydroxysteroid dehydrogenase/C4-decarboxylase (3βHSD), and 3-oxosteroid reductase (SDR) [PMID 8031136, 21902244, 21147141]. In the cholesterol biosynthesis (plants) the tomato and Nicotiana benthamiana SMO3 and 4 encoded proteins have been found to be specific for this pathway, whereas the SMO1 and 2 encoded proteins are catalyzing reactions in the phytosterol biosynthesis (plants). Since both groups of SMO's are in a multi-enzyme complex with the promiscuous 3βHSD and SDR encoded proteins, the specificity of the SMO's determines in what pathway, cholesterol biosynthesis (plants) or phytosterol biosynthesis (plants), those enzyme complexes operate [PMID 28005066, 26876023].

Reaction steps:
1. cycloartenol + NADPH + H+ => 24(25)-dihydrocycloartenol + NADP+ (EC 1.3.1.72; RXN-4282)
   no enzyme is linked to this step in the database
2. 24(25)-dihydrocycloartenol + 6 ferrocytochrome b5 + 3 dioxygen + 5 H+ => (3β,9β)-4α-demethyl-4α-carboxy-9,19-cyclolanost-3-ol + 6 ferricytochrome b5 + 4 H2O (EC 1.14.18.9; RXN-20433)
   no enzyme is linked to this step in the database
3. (3β,9β)-4α-demethyl-4α-carboxy-9,19-cyclolanost-3-ol + NAD+ => 31-norcycloartanone + NADH + CO2 (EC 1.1.1.418; RXN-20434)
   no enzyme is linked to this step in the database
4. 31-norcycloartanone + NADPH + H+ => 31-norcycloartanol + NADP+ (EC 1.1.1.270; RXN-20435)
   no enzyme is linked to this step in the database
5. 31-norcycloartanol => 4α,14α-dimethyl-cholesta-8-enol (EC 5.5.1.9; RXN-20436)
   no enzyme is linked to this step in the database
6. 4α,14α-dimethyl-cholesta-8-enol + 3 dioxygen + 3 reduced [NADPH-hemoprotein reductase] => 4α-methyl-cholesta-8,14-dienol + formate + 4 H2O + 3 oxidized [NADPH-hemoprotein reductase] + H+ (EC 1.14.14.154; RXN-20438)
   no enzyme is linked to this step in the database
7. 4α-methyl-cholesta-8,14-dienol + NADPH + H+ => 4α-methyl-cholesta-8-enol + NADP+ (EC 1.3.1.70; RXN-20439)
   no enzyme is linked to this step in the database
8. 4α-methyl-cholesta-8-enol <=> 4α-methyl-5α-cholest-7-en-3β-ol (EC 5.3.3.5; RXN-4286)
   no enzyme is linked to this step in the database
9. 4α-methyl-5α-cholest-7-en-3β-ol + 6 ferrocytochrome b5 + 3 dioxygen + 5 H+ => 4α-carboxy-5α-cholest-7-en-3β-ol + 6 ferricytochrome b5 + 4 H2O (EC 1.14.18.M9; RXN-20440)
   no enzyme is linked to this step in the database
10. 4α-carboxy-5α-cholest-7-en-3β-ol + NAD+ => lathosterone + NADH + CO2 (EC 1.1.1.418; RXN-20441)
   no enzyme is linked to this step in the database
11. lathosterone + NADPH + H+ => lathosterol + NADP+ (EC 1.1.1.270; RXN-20442)
   no enzyme is linked to this step in the database
12. lathosterol + 2 ferrocytochrome b5 + dioxygen + 2 H+ => 7-dehydrocholesterol + 2 ferricytochrome b5 + 2 H2O (EC 1.14.19.20; 1.14.21.6-RXN)
   no enzyme is linked to this step in the database
13. 7-dehydrocholesterol + NADPH + H+ => cholesterol + NADP+ (EC 1.3.1.21; RXN66-323)
   enzyme: 7-dehydrocholesterol reductase, encoded by THHALV10011498M.G

Genes (1): THHALV10011498M.G
